Organism: Pelagivirga sediminicola. Proteins placed by automatic annotation (unreviewed entries).

Sub-pathway: L-threonine from L-aspartate
Step 1 of 5: aspartate kinase (EC 2.7.2.4). Genes: DC366_09460 (A0A2T7G7N8)
  L-aspartate + ATP = 4-phospho-L-aspartate + ADP [RHEA:23776]
Step 2 of 5: aspartate-semialdehyde dehydrogenase (EC 1.2.1.11). Genes: asd (DC366_09350, A0A2T7G7N1)
  L-aspartate 4-semialdehyde + phosphate + NADP(+) = 4-phospho-L-aspartate + NADPH + H(+) [RHEA:24284]
Step 5 of 5: threonine synthase (EC 4.2.3.1). Genes: DC366_09205 (A0A2T7G7L2)
  O-phospho-L-homoserine + H2O = L-threonine + phosphate [RHEA:10840]

Not placed at a step:
Other members. Genes: DC366_08325 (A0A2T7G732)

Pathway: L-threonine biosynthesis (amino-acid biosynthesis) in Pelagivirga sediminicola.
